# Redox homeostasis > tocopherol biosynthesis > phytol kinase (VTE5)

Organism: Lotus japonicus
Source: MapMan bin assignment (MapMan store resource 543)

Genes assigned to this bin (1):
- lotjagi5g1v0265700

Identifier: 10.6.7
Parent bin: Redox homeostasis > tocopherol biosynthesis
